Cationic antimicrobial peptide (CAMP) resistance - Fusobacterium gonidiaformans
KEGG pathway fgo01503
Organism: Fusobacterium gonidiaformans (Prokaryotes > Bacteria > Fusobacteriota > Fusobacterium)
Derived from the reference map by orthology, which does not show that the pathway is active here.
Class: Human Diseases > Drug resistance: antimicrobial

Interactions and regulation (reference wiring, genes placed by orthology):
C4N16_06525 [acrA] binds C4N16_06520 [acrB].
The complex of C4N16_06525 [acrA] + C4N16_06520 [acrB] binds C4N16_06530 [tolC].
C4N16_06635 [lpxA] activates KDO2-lipid A.

Genes:
C4N16_02380: N-acetylmuramoyl-L-alanine amidase [K01448; EC 3.5.1.28]
C4N16_06525: efflux RND transporter periplasmic adaptor subunit [K03585]
C4N16_06520: AcrB/AcrD/AcrF family protein [K18138]
C4N16_06530: TolC family protein [K12340]
C4N16_06635: acyl-ACP--UDP-N-acetylglucosamine O-acyltransferase [K00677; EC 2.3.1.129]
